# fz4
Organism: Drosophila melanogaster
Protein name: Frizzled-4

Receptors in cell-cell communication lists:
- fz2 (Frizzled-2): listed by FlyPhoneDB2; other; moderate rank; prediction